One subsystem of Gut microbiome atlas model msp_0628, a genome-scale metabolic model of Muribaculaceae bacterium sp1 (metagenomic species pangenome msp_0628): 5 reactions.
The model file names no subsystems; reactions are grouped by the subsystem or pathway that their identifiers have in BiGG, VMH, KEGG or MetaCyc, so a group may be only a fragment of its pathway.

1. Carbonic acid hydro-lyase, EC 4.2.1.1
   H+ + H2CO3 ⇌ H2O + CO2  (cytosol)

2. Ammonia:(acceptor) oxidoreductase, EC 1.7.1.10, 1.7.99.1
   NADH + 2 H+ + Hydroxylamine → H2O + NAD + NH3  (cytosol)

3. Nitrile aminohydrolase, EC 3.5.5.1, 3.5.5.2, 3.5.5.5, 3.5.5.7
   2 H2O + R-CN ⇌ NH3 + Carboxylic acid  (cytosol)

4. ATP:carbamate phosphotransferase, EC 2.7.2.2
   ADP + Carbamoylphosphate → ATP + H+ + Carbamate  (cytosol)

5. ethylnitronate:oxygen 2-oxidoreductase (nitrite-forming), EC 1.13.12.16
   O2 + FMNH2 + Ethylnitronate → H2O + FMN + Acetaldehyde + Nitrite  (cytosol)

Subsystem: Nitrogen metabolism